# Nitrogen metabolism - Talpa occidentalis (Iberian mole)
KEGG pathway tod00910
Organism: Talpa occidentalis (Iberian mole) (Eukaryotes > Animals > Mammals > Eulipotyphla)
Derived from the reference map by orthology, which does not show that the pathway is active here.
Class: Metabolism > Energy metabolism

The biological process of the nitrogen cycle is a complex interplay among different microorganisms catalyzing different reactions, where nitrogen is found in various oxidation states ranging from +5 in nitrate to -3 in ammonia. The core nitrogen cycle involves four reduction pathways and two oxidation pathways. Nitrogen fixation is the process of reducing atmospheric molecular nitrogen to ammonia, a biologically useful reduced form incorporated into amino acids and other vital compounds. The ability of fixing atmospheric nitrogen by the nitrogenase enzyme complex is present in restricted prokaryotes (diazotrophs). The other reduction pathways are assimilatory nitrate reduction and dissimilatory nitrate reduction both for conversion to ammonia, and denitrification. Denitrification is a respiration in which nitrate or nitrite is reduced as a terminal electron acceptor under low oxygen or anoxic conditions, producing gaseous nitrogen compounds (N2, NO and N2O) to the atmosphere. The two oxidation pathways are nitrification and anaerobic ammonium oxidation (anammox). Nitrification is the oxidation of ammonia (NH3) with oxygen into nitrite followed by the oxidation of nitrite into nitrate. The first step is performed by ammonia-oxidizing microorganisms (e.g., Nitrosomonas and Nitrosococcus) and the second step by nitrite-oxidizing microorganisms (e.g., Nitrobacter). Anammox is a biochemical process of oxidizing ammonium (NH4+) into dinitrogen gas (N2) using nitrite as an electron acceptor. It occurs in the anammoxosome, a membrane bound compartment inside the cytoplasm, of anammox bacteria (e.g., Planctomycetes).

Reactions:
- Ammonia => Carbamoyl phosphate. 2 ATP + Ammonia + CO2 + H2O <=> 2 ADP + Orthophosphate + Carbamoyl phosphate (R00149, EC 6.3.4.16). Catalysed by carbamoyl-phosphate synthase (ammonia): CPS1 (119256167).
- Ammonia => L-Glutamine. ATP + L-Glutamate + Ammonia <=> ADP + Orthophosphate + L-Glutamine (R00253, EC 6.3.1.2). Catalysed by glutamine synthetase: GLUL (119241208).
- L-Glutamate <=> Ammonia. L-Glutamate + NAD+ + H2O <=> 2-Oxoglutarate + Ammonia + NADH + H+ (R00243, EC 1.4.1.3). Catalysed by glutamate dehydrogenase (NAD(P)+): GLUD1 (119233509).
- L-Glutamate <=> Ammonia. L-Glutamate + NADP+ + H2O <=> 2-Oxoglutarate + Ammonia + NADPH + H+ (R00248, EC 1.4.1.3). Catalysed by glutamate dehydrogenase (NAD(P)+): GLUD1.
- CO2 => HCO3-. HCO3- + H+ <=> CO2 + H2O (R10092, EC 4.2.1.1). Catalysed by carbonic anhydrase: CA9 (119230918), CA14 (119235955), CA6 (119236012), CA12 (119238706), CA3 (119240226), 119240234, CA8 (119241193), CA5A (119250294), CA7 (119250355); carbonic anhydrase 2: CA2 (119240114); carbonic anhydrase 4: CA4 (119232463).
